Organism: Chromobacterium paludis. Proteins placed by automatic annotation (unreviewed entries).

Sub-pathway: XMP from IMP
Step 1 of 1: IMP dehydrogenase (EC 1.1.1.205). Genes: guaB (FYK34_01945, A0A5C1DCL2)
  IMP + NAD(+) + H2O = XMP + NADH + H(+) [RHEA:11708]

Pathway: XMP biosynthesis via de novo pathway (purine metabolism) in Chromobacterium paludis.
